# Olfactory transduction - Apodemus sylvaticus (European woodmouse) (part 3 of 3)
KEGG pathway asyl04740
Organism: Apodemus sylvaticus (European woodmouse) (Eukaryotes > Animals > Mammals > Rodents)
Derived from the reference map by orthology, which does not show that the pathway is active here.

Genes:
* 127684391: olfactory receptor 4C15-like [K04257]
* 127684393: olfactory receptor 4C15-like [K04257]
* 127684394: olfactory receptor 4C15-like [K04257]
* 127684396: olfactory receptor 4C15-like [K04257]
* 127684397: olfactory receptor 4C15-like [K04257]
* 127684398: olfactory receptor 4C15-like [K04257]
* 127684400: olfactory receptor 4C15-like [K04257]
* 127684401: olfactory receptor 4C15-like [K04257]
* 127684402: olfactory receptor 4C6-like [K04257]
* 127684403: olfactory receptor 140-like [K04257]
* 127684404: olfactory receptor 4C15-like [K04257]
* 127684405: olfactory receptor 140-like [K04257]
* 127684406: olfactory receptor 4A15 [K04257]
* 127684408: olfactory receptor 4A15-like [K04257]
* 127684409: olfactory receptor 4A15-like [K04257]
* 127684411: olfactory receptor 4A16-like [K04257]
* 127684412: olfactory receptor 4A15-like [K04257]
* 127684413: olfactory receptor 4A16-like [K04257]
* 127684414: olfactory receptor 52B4-like [K04257]
* 127684415: olfactory receptor 4A16-like [K04257]
* 127684416: olfactory receptor 4A8-like [K04257]
* 127684417: olfactory receptor 4A5-like [K04257]
* 127684418: olfactory receptor 4A16-like [K04257]
* 127684419: olfactory receptor 4A47-like [K04257]
* 127684420: olfactory receptor 4A5-like [K04257]
* 127684421: olfactory receptor 4A5-like [K04257]
* 127684423: olfactory receptor 4A5-like [K04257]
* 127684424: olfactory receptor 4A5-like [K04257]
* 127684425: olfactory receptor 4A5-like [K04257]
* 127684426: olfactory receptor 4A5-like [K04257]
* 127684427: olfactory receptor 4A5-like [K04257]
* 127684428: olfactory receptor 4C12-like [K04257]
* 127684429: olfactory receptor 4A47-like [K04257]
* 127684430: olfactory receptor 4C46-like [K04257]
* 127684432: olfactory receptor 4C46-like isoform X1 [K04257]
* 127684434: olfactory receptor 4C12 [K04257]
* 127684435: olfactory receptor 4C12-like [K04257]
* 127684436: olfactory receptor 4C45-like [K04257]
* 127684439: olfactory receptor 4C3 [K04257]
* 127684440: olfactory receptor 140 [K04257]
* 127684441: olfactory receptor 4X2-like [K04257]
* 127684442: olfactory receptor 4X1-like [K04257]
* 127684444: olfactory receptor 4X2-like [K04257]
* 127684446: olfactory receptor 4B1-like [K04257]
* 127684447: olfactory receptor 4B1-like [K04257]
* 127684448: olfactory receptor 142 [K04257]
* 127684449: olfactory receptor 142-like [K04257]
* 127684450: olfactory receptor 142-like [K04257]
* 127684451: olfactory receptor 4X2-like [K04257]
* 127684479: olfactory receptor 4F6-like [K04257]
* 127684480: olfactory receptor 4F15-like isoform X1 [K04257]
* 127684481: olfactory receptor 4K3-like [K04257]
* 127684484: olfactory receptor 4F15-like [K04257]
* 127684486: olfactory receptor 4F15-like [K04257]
* 127684487: olfactory receptor 4F21-like [K04257]
* 127684488: olfactory receptor 4K3-like [K04257]
* 127684489: olfactory receptor 4K3-like [K04257]
* 127684491: olfactory receptor 4K3-like [K04257]
* 127684492: olfactory receptor 4K3-like [K04257]
* 127684494: olfactory receptor 4K3-like [K04257]
* 127684495: olfactory receptor 4K3-like [K04257]
* 127684496: olfactory receptor 4K3-like [K04257]
* 127684498: olfactory receptor 4F6-like [K04257]
* 127684499: olfactory receptor 4K13-like [K04257]
* 127684500: olfactory receptor 4K14-like [K04257]
* 127684501: olfactory receptor 4K3-like [K04257]
* 127684503: olfactory receptor 4K14-like [K04257]
* 127684505: olfactory receptor 4K3-like [K04257]
* 127684506: olfactory receptor 4K3-like [K04257]
* 127684507: olfactory receptor 4K3-like [K04257]
* 127684508: olfactory receptor 4K14-like [K04257]
* 127684509: olfactory receptor 4K13-like [K04257]
* 127684510: olfactory receptor 4F3\/4F16\/4F29-like [K04257]
* 127684511: olfactory receptor 4F3\/4F16\/4F29 isoform X1 [K04257]
* 127684512: LOW QUALITY PROTEIN: olfactory receptor 4F3\/4F16\/4F29-like [K04257]
* 127684513: olfactory receptor 4F15-like [K04257]
* 127684514: olfactory receptor 4F3\/4F16\/4F29-like [K04257]
* 127684516: olfactory receptor 4F3\/4F16\/4F29-like [K04257]
* 127684517: olfactory receptor 4F15-like [K04257]
* 127684518: olfactory receptor 4F15-like [K04257]
* 127684520: olfactory receptor 4F15-like [K04257]
* 127684521: olfactory receptor 4F3\/4F16\/4F29-like [K04257]
* 127684522: olfactory receptor 4F3\/4F16\/4F29-like [K04257]
* 127684523: olfactory receptor 4F3\/4F16\/4F29-like [K04257]
* 127684524: olfactory receptor 4F3\/4F16\/4F29-like [K04257]
* 127684525: olfactory receptor 4F3\/4F16\/4F29-like [K04257]
* 127684526: olfactory receptor 4F15-like [K04257]
* 127684528: olfactory receptor 4F15-like [K04257]
* 127684529: olfactory receptor 4F3\/4F16\/4F29-like [K04257]
* 127684530: olfactory receptor 4F6-like [K04257]
* 127684545: olfactory receptor 1Q1-like [K04257]
* 127684546: olfactory receptor 1B1 [K04257]
* 127684555: olfactory receptor 4P4-like [K04257]
* 127684620: olfactory receptor 52K1-like [K04257]
* 127684639: olfactory receptor 2G3-like [K04257]
* 127684789: olfactory receptor 998-like [K04257]
* 127684791: olfactory receptor 9G4 [K04257]
* 127684793: olfactory receptor 5M11 [K04257]
* 127684794: olfactory receptor 5M11-like [K04257]
* 127684795: olfactory receptor 8J3 [K04257]
* 127684796: olfactory receptor 8K3-like [K04257]
* 127684797: olfactory receptor 8K3-like [K04257]
* 127684798: olfactory receptor 1086 [K04257]
* 127684799: olfactory receptor 1102-like [K04257]
* 127684800: olfactory receptor 141-like [K04257]
* 127684801: olfactory receptor 8H3-like [K04257]
* 127684802: olfactory receptor 8H1-like [K04257]
* 127684805: olfactory receptor 1052-like [K04257]
* 127684806: olfactory receptor 10AG1-like [K04257]
* 127684812: olfactory receptor 10AG1-like [K04257]
* 127684814: olfactory receptor 2A1\/2A42-like [K04257]
* 127684817: olfactory receptor 5W2-like [K04257]
* 127684818: olfactory receptor 10AG1-like [K04257]
* 127684820: olfactory receptor 10AG1-like [K04257]
* 127684831: olfactory receptor 10AG1-like [K04257]
* 127684832: olfactory receptor 5D18-like [K04257]
* 127684834: olfactory receptor 5D13-like [K04257]
* 127684838: olfactory receptor 4C6-like [K04257]
* 127684839: olfactory receptor 4C6-like [K04257]
* 127684840: olfactory receptor 4C6-like [K04257]
* 127684841: olfactory receptor 4P4 [K04257]
* 127684842: olfactory receptor 4C16-like [K04257]
* 127684850: olfactory receptor 4A5-like [K04257]
* 127684851: olfactory receptor 4C5-like [K04257]
* 127684852: olfactory receptor 4C45-like [K04257]
* 127684853: olfactory receptor 4C45-like [K04257]
* 127684854: olfactory receptor 4C45-like [K04257]
* 127684856: LOW QUALITY PROTEIN: olfactory receptor 4X2-like [K04257]
* 127684879: olfactory receptor 4F17-like [K04257]
* 127684881: olfactory receptor 4F4-like [K04257]
* 127684883: olfactory receptor 4F4-like [K04257]
* 127684888: olfactory receptor 4F6-like [K04257]
* 127685301: olfactory receptor 50-like [K04257]
* 127685303: olfactory receptor 50-like isoform X1 [K04257]
* 127685304: olfactory receptor 50-like [K04257]
* 127685305: olfactory receptor 50-like [K04257]
* 127685306: olfactory receptor 50-like [K04257]
* 127685307: olfactory receptor 50-like [K04257]
* 127685558: olfactory receptor 10AG1-like [K04257]
* 127685559: olfactory receptor 10AG1-like [K04257]
* 127685560: olfactory receptor 10AG1-like [K04257]
* 127685561: olfactory receptor 5W2-like isoform X1 [K04257]
* 127685562: olfactory receptor 10AG1-like [K04257]
* 127685563: olfactory receptor 5W2-like [K04257]
* 127685564: olfactory receptor 5W2-like [K04257]
* 127685565: olfactory receptor 5W2-like [K04257]
* 127685566: olfactory receptor 5W2-like [K04257]
* 127685567: olfactory receptor 5W2-like [K04257]
* 127685568: olfactory receptor 5W2-like [K04257]
* 127685569: olfactory receptor 5W2-like [K04257]
* 127685570: olfactory receptor 5W2-like [K04257]
* 127685571: olfactory receptor 5W2-like [K04257]
* 127685572: olfactory receptor 10AG1-like [K04257]
* 127685575: olfactory receptor 10AG1-like [K04257]
* 127685576: olfactory receptor 10AG1-like [K04257]
* 127685577: olfactory receptor 5W2-like [K04257]
* 127685578: olfactory receptor-like protein OLF1 [K04257]
* 127685579: olfactory receptor 5W2-like [K04257]
* 127685580: olfactory receptor 5W2-like [K04257]
* 127685581: olfactory receptor 5W2-like [K04257]
* 127685582: olfactory receptor 5W2-like [K04257]
* 127685583: olfactory receptor 5W2-like [K04257]
* 127685586: olfactory receptor 5W2-like [K04257]
* 127685587: olfactory receptor 5W2-like [K04257]
* 127685588: olfactory receptor 10AG1-like [K04257]
* 127686306: olfactory receptor 14A2-like [K04257]
* 127686417: olfactory receptor 14A2-like [K04257]
* 127686534: olfactory receptor 14A2-like [K04257]
* 127686675: olfactory receptor 14A2-like [K04257]
* 127686958: olfactory receptor 13G1 [K04257]
* 127688516: olfactory receptor 6X1 [K04257]
* 127689220: olfactory receptor 8B8-like [K04257]
* 127689229: olfactory receptor 8B12 [K04257]
* 127689230: olfactory receptor 145-like [K04257]
* 127689231: olfactory receptor 151 [K04257]
* 127689232: olfactory receptor 151-like [K04257]
* 127689398: olfactory receptor 7D4-like [K04257]
* 127689400: olfactory receptor 18-like [K04257]
* 127689401: olfactory receptor 18-like [K04257]
* 127689404: olfactory receptor 7D4-like [K04257]
* 127689405: olfactory receptor 7E24-like [K04257]
* 127689408: olfactory receptor 7D4-like [K04257]
* 127689463: olfactory receptor 5B12-like [K04257]
* 127689469: olfactory receptor 5B12-like [K04257]
* 127689473: olfactory receptor 5B12-like [K04257]
* 127689483: olfactory receptor 5B2-like [K04257]
* 127689494: olfactory receptor 5B2-like [K04257]
* 127689504: olfactory receptor 5B2-like [K04257]
* 127689514: olfactory receptor 5B2-like [K04257]
* 127689570: olfactory receptor 5B3-like [K04257]
* 127689580: olfactory receptor 5B3-like [K04257]
* 127689695: olfactory receptor 5A1-like [K04257]
* 127689705: olfactory receptor 5A2-like [K04257]
* 127689716: olfactory receptor 10V1-like [K04257]
* 127689727: olfactory receptor 5A1-like [K04257]
* 127689739: olfactory receptor 5A1-like [K04257]
* 127689744: olfactory receptor 8D4 [K04257]
* 127689746: olfactory receptor 10G7 [K04257]
* 127689747: olfactory receptor 150-like [K04257]
* 127689748: olfactory receptor 150-like [K04257]
* 127689749: olfactory receptor 958 [K04257]
* 127689750: olfactory receptor 10V1-like [K04257]
* 127689751: olfactory receptor 150-like [K04257]
* 127689753: olfactory receptor 150-like [K04257]
* 127689757: olfactory receptor 147-like [K04257]
* 127689760: olfactory receptor 147 [K04257]
* 127689761: olfactory receptor 5AN1-like [K04257]
* 127689763: olfactory receptor 143-like [K04257]
* 127689772: olfactory receptor 1440 [K04257]
* 127689775: olfactory receptor 147-like [K04257]
* 127689776: olfactory receptor 150-like [K04257]
* 127689784: olfactory receptor 8B3-like [K04257]
* 127689785: LOW QUALITY PROTEIN: olfactory receptor 147-like [K04257]
* 127689786: olfactory receptor 143-like [K04257]
* 127689798: olfactory receptor 4D6 [K04257]
* 127689809: olfactory receptor 5AN1-like [K04257]
* 127689814: olfactory receptor 7E24-like [K04257]
* 127689815: olfactory receptor 867 [K04257]
* 127689820: olfactory receptor 5AN1-like [K04257]
* 127689825: putative gustatory receptor clone PTE38 [K04257]
* 127689828: olfactory receptor 7G3-like [K04257]
* 127689831: olfactory receptor 5AN1-like [K04257]
* 127689843: olfactory receptor 5AN1-like [K04257]
* 127689854: olfactory receptor 5AN1-like [K04257]
* 127689865: olfactory receptor 5AN1-like [K04257]
* 127689875: olfactory receptor 5AN1-like [K04257]
* 127689886: olfactory receptor 4D11-like [K04257]
* 127689891: olfactory receptor 4D10-like [K04257]
* 127689892: olfactory receptor 4D10 [K04257]
* 127689903: olfactory receptor 4D11 [K04257]
* 127689913: olfactory receptor 10V1 [K04257]
* 127689939: olfactory receptor 4D5 [K04257]
* 127689940: olfactory receptor 145-like isoform X1 [K04257]
* 127689941: olfactory receptor 10S1-like [K04257]
* 127689942: olfactory receptor 148-like [K04257]
* 127689943: olfactory receptor 10S1-like [K04257]
* 127689944: olfactory receptor 10G6 [K04257]
* 127689945: olfactory receptor 10G4-like [K04257]
* 127689946: olfactory receptor 10G9 [K04257]
* 127689947: putative olfactory receptor 10D4 [K04257]
* 127689948: putative olfactory receptor 10D4 [K04257]
* 127689949: olfactory receptor 958-like [K04257]
* 127689950: putative olfactory receptor 8G3 [K04257]
* 127689952: putative olfactory receptor 8G3 [K04257]
* 127689954: olfactory receptor 150-like [K04257]
* 127689955: olfactory receptor 150-like [K04257]
* 127689956: olfactory receptor 150-like [K04257]
* 127689957: olfactory receptor 150 [K04257]
* 127689958: olfactory receptor 150-like [K04257]
* 127689959: olfactory receptor 149 [K04257]
* 127689960: olfactory receptor 148-like [K04257]
* 127689961: putative olfactory receptor 10D4 [K04257]
* 127689962: putative olfactory receptor 10D4 [K04257]
* 127689963: olfactory receptor 148 isoform X1 [K04257]
* 127689964: putative olfactory receptor 10D4 [K04257]
* 127689966: olfactory receptor 149-like [K04257]
* 127689967: olfactory receptor 150-like [K04257]
* 127689969: olfactory receptor 1537-like [K04257]
* 127689970: olfactory receptor 150-like [K04257]
* 127689971: olfactory receptor 150-like [K04257]
* 127689972: olfactory receptor 8G1-like [K04257]
* 127689973: olfactory receptor 1537 [K04257]
* 127689975: olfactory receptor 1537-like [K04257]
* 127689977: olfactory receptor 1537-like [K04257]
* 127689978: olfactory receptor 1537-like [K04257]
* 127689980: olfactory receptor 1537-like [K04257]
* 127689981: olfactory receptor 1537-like [K04257]
* 127689982: olfactory receptor 1537-like [K04257]
* 127689983: olfactory receptor 1537-like [K04257]
* 127689985: olfactory receptor 1537-like [K04257]
* 127689987: olfactory receptor 1537-like [K04257]
* 127689988: olfactory receptor 150-like [K04257]
* 127689989: olfactory receptor 150-like [K04257]
* 127689992: olfactory receptor 8G1-like [K04257]
* 127689993: olfactory receptor 146 [K04257]
* 127689995: olfactory receptor 8D1-like [K04257]
* 127689996: olfactory receptor 8D1-like [K04257]
* 127689997: olfactory receptor 8D1-like [K04257]
* 127689998: olfactory receptor 8D1-like [K04257]
* 127689999: olfactory receptor 8D2-like [K04257]
* 127690000: olfactory receptor 8D2-like [K04257]
* 127690001: olfactory receptor 147-like [K04257]
* 127690002: olfactory receptor 145-like [K04257]
* 127690003: olfactory receptor 8B8-like [K04257]
* 127690004: olfactory receptor 150-like [K04257]
* 127690006: olfactory receptor 8B3-like [K04257]
* 127690007: olfactory receptor 8B3-like [K04257]
* 127690009: olfactory receptor 145-like [K04257]
* 127690012: olfactory receptor 8B3-like [K04257]
* 127690014: olfactory receptor 8B3-like isoform X1 [K04257]
* 127690015: olfactory receptor 8B3-like [K04257]
* 127690016: olfactory receptor 145-like [K04257]
* 127690017: olfactory receptor 8B3-like [K04257]
* 127690018: olfactory receptor 145-like [K04257]
* 127690019: olfactory receptor 145-like [K04257]
* 127690020: olfactory receptor 145-like [K04257]
* 127690021: olfactory receptor 8B3-like [K04257]
* 127690022: olfactory receptor 8B3-like [K04257]
* 127690024: olfactory receptor 8B3-like [K04257]
* 127690026: olfactory receptor 8B3-like [K04257]
* 127690028: olfactory receptor 143-like [K04257]
* 127690035: olfactory receptor 145-like [K04257]
* 127690037: olfactory receptor 145-like [K04257]
* 127690038: olfactory receptor 8B3-like [K04257]
* 127690039: olfactory receptor 8B3-like [K04257]
* 127690040: olfactory receptor 8B3-like [K04257]
* 127690041: olfactory receptor 145-like [K04257]
* 127690042: olfactory receptor 145-like [K04257]
* 127690043: olfactory receptor 145-like [K04257]
* 127690047: olfactory receptor 8B3-like [K04257]
* 127690049: olfactory receptor 150-like [K04257]
* 127690050: olfactory receptor 145-like [K04257]
* 127690051: olfactory receptor 145-like [K04257]
* 127690052: olfactory receptor 145-like [K04257]
* 127690054: olfactory receptor 143-like [K04257]
* 127690056: olfactory receptor 8B3-like [K04257]
* 127690057: olfactory receptor 145-like [K04257]
* 127690058: olfactory receptor 8B3-like [K04257]
* 127690059: olfactory receptor 8B3-like [K04257]
* 127690061: olfactory receptor 145-like [K04257]
* 127690066: olfactory receptor 145-like [K04257]
* 127690068: olfactory receptor 143-like [K04257]
* 127690069: olfactory receptor 143-like [K04257]
* 127690070: olfactory receptor 143-like [K04257]
* 127690071: olfactory receptor 143-like [K04257]
* 127690072: olfactory receptor 143-like [K04257]
* 127690073: olfactory receptor 143-like [K04257]
* 127690074: olfactory receptor 143 isoform X1 [K04257]
* 127690075: olfactory receptor 143-like [K04257]
* 127690077: olfactory receptor 143-like [K04257]
* 127690078: olfactory receptor 143-like [K04257]
* 127690079: olfactory receptor 145-like [K04257]
* 127690080: olfactory receptor 143-like [K04257]
* 127690081: olfactory receptor 145-like [K04257]
* 127690083: olfactory receptor 145-like [K04257]
* 127690085: olfactory receptor 145-like [K04257]
* 127690087: olfactory receptor 145-like [K04257]
* 127690088: olfactory receptor 147-like [K04257]
* 127690089: olfactory receptor 147-like [K04257]
* 127690090: olfactory receptor 147-like [K04257]
* 127690091: olfactory receptor 147-like [K04257]
* 127690092: olfactory receptor 145-like [K04257]
* 127690093: olfactory receptor 145-like [K04257]
* 127690094: olfactory receptor 147-like [K04257]
* 127690095: olfactory receptor 147-like [K04257]
* 127690096: olfactory receptor 8B4-like [K04257]
* 127690097: olfactory receptor 5AN1-like [K04257]
* 127690098: olfactory receptor 145 [K04257]
* 127690099: olfactory receptor 8B12-like [K04257]
* 127690100: olfactory receptor 145-like [K04257]
* 127690101: olfactory receptor 145-like [K04257]
* 127690106: olfactory receptor 145-like [K04257]
* 127690126: olfactory receptor 18-like [K04257]
* 127690129: olfactory receptor 7E24-like [K04257]
* 127690130: LOW QUALITY PROTEIN: olfactory receptor 1174-like [K04257]
* 127690131: olfactory receptor 7E24-like [K04257]
* 127690132: olfactory receptor 7E24-like [K04257]
* 127690133: olfactory receptor 7A5-like [K04257]
* 127690134: olfactory receptor 7D4-like [K04257]
* 127690135: olfactory receptor 7E24-like [K04257]
* 127690136: olfactory receptor 7E24-like [K04257]
* 127690137: olfactory receptor 7D4-like [K04257]
* 127690140: olfactory receptor 18-like [K04257]
* 127690141: olfactory receptor 18 [K04257]
* 127690142: olfactory receptor 18-like [K04257]
* 127690145: olfactory receptor 7G2-like [K04257]
* 127690147: putative gustatory receptor clone PTE03 [K04257]
* 127690148: olfactory receptor 7G2-like [K04257]
* 127690149: olfactory receptor 7G2-like [K04257]
* 127690150: putative gustatory receptor clone PTE03 [K04257]
* 127690151: olfactory receptor 7G2-like [K04257]
* 127690152: olfactory receptor 7G2-like [K04257]
* 127690153: olfactory receptor 7G2-like [K04257]
* 127690154: putative gustatory receptor clone PTE38 [K04257]
* 127690155: olfactory receptor 7G1-like [K04257]
* 127690156: olfactory receptor 7G2-like [K04257]
* 127690157: olfactory receptor 7G2-like [K04257]
* 127690158: olfactory receptor 7G2-like [K04257]
* 127690159: olfactory receptor 7G1-like [K04257]
* 127690160: olfactory receptor 7G2-like [K04257]
* 127690161: olfactory receptor 7G2-like [K04257]
* 127690162: olfactory receptor 7G2-like [K04257]
* 127690164: olfactory receptor 7G2-like [K04257]
* 127690165: olfactory receptor 7G2-like [K04257]
* 127690166: olfactory receptor 7G2-like [K04257]
* 127690167: olfactory receptor 7G1-like [K04257]
* 127690168: olfactory receptor 7G2-like [K04257]
* 127690169: olfactory receptor 7G2-like [K04257]
* 127690171: olfactory receptor 7G2-like [K04257]
* 127690172: olfactory receptor 7G2-like [K04257]
* 127690175: olfactory receptor 7G2-like [K04257]
* 127690176: olfactory receptor 7G2-like [K04257]
* 127690177: olfactory receptor 7G2-like [K04257]
* 127690178: olfactory receptor 24 [K04257]
* 127690192: olfactory receptor 8D2-like [K04257]
* 127690751: olfactory receptor 11H6-like [K04257]
* 127690752: olfactory receptor 4Q3 [K04257]
* 127690753: olfactory receptor 4L1-like [K04257]
* 127690869: olfactory receptor 2T6-like [K04257]
* 127690873: olfactory receptor 49 [K04257]
* 127690902: olfactory receptor 5AU1 [K04257]
* 127690912: olfactory receptor 5B12-like [K04257]
* 127690964: olfactory receptor 11H4 [K04257]
* 127690965: olfactory receptor 11H7-like [K04257]
* 127690967: olfactory receptor 11H4-like [K04257]
* 127690968: olfactory receptor 11H7-like [K04257]
* 127690969: olfactory receptor 11H7-like isoform X1 [K04257]
* 127690970: olfactory receptor 11G2-like [K04257]
* 127690971: olfactory receptor 11G2-like [K04257]
* 127690972: olfactory receptor 11G2-like [K04257]
* 127690974: olfactory receptor 4K15 [K04257]
* 127690975: olfactory receptor 4K15-like [K04257]
* 127690984: olfactory receptor 10G2-like [K04257]
* 127690985: olfactory receptor 10G2 [K04257]
* 127690987: olfactory receptor 4K1 [K04257]
* 127690989: olfactory receptor 4K5 [K04257]
* 127691032: olfactory receptor 10G3 [K04257]
* 127691057: olfactory receptor 6S1 [K04257]
* 127691077: olfactory receptor 4K2-like [K04257]
* 127691086: olfactory receptor 10G3-like [K04257]
* 127691110: olfactory receptor 2T1 [K04257]
* 127691112: olfactory receptor 2T2 [K04257]
* 127691152: olfactory receptor 1509 [K04257]
* 127691171: olfactory receptor 734 [K04257]
* 127691185: olfactory receptor 4N5 [K04257]
* 127691190: olfactory receptor 4N4C-like [K04257]
* 127691207: olfactory receptor 4N2-like [K04257]
* 127691222: olfactory receptor 4N4C-like [K04257]
* 127691231: olfactory receptor 4K2 [K04257]
* 127691601: olfactory receptor 4E1-like isoform X1 [K04257]
* 127691602: olfactory receptor 4E1 [K04257]
* 127691650: olfactory receptor 11G2-like [K04257]
* 127691651: olfactory receptor 11G2-like [K04257]
* 127691654: olfactory receptor 11H6-like [K04257]
* 127692352: olfactory receptor 5B12-like [K04257]
* 127692670: LOW QUALITY PROTEIN: olfactory receptor 12-like [K04257]
* 127692692: olfactory receptor 12-like [K04257]
* 127692693: olfactory receptor 12 [K04257]
* 127692792: LOW QUALITY PROTEIN: olfactory receptor 12-like [K04257]
* 127692800: LOW QUALITY PROTEIN: olfactory receptor 12-like [K04257]
* 127692810: olfactory receptor 12-like [K04257]
* 127692853: olfactory receptor 6B2-like [K04257]
* 127692863: olfactory receptor 6B2 [K04257]
* 127692864: olfactory receptor 6B2-like [K04257]
* 127693432: olfactory receptor 1361-like [K04257]
* 127693433: olfactory receptor 1361-like [K04257]
* 127693434: olfactory receptor 1361-like [K04257]
* 127693436: olfactory receptor 1361-like [K04257]
* 127693438: olfactory receptor 1361-like [K04257]
* 127693439: olfactory receptor 1361 [K04257]
* 127693440: olfactory receptor 1361-like [K04257]
* 127693441: olfactory receptor 1361-like [K04257]
* 127693471: olfactory receptor 11L1 [K04257]
* Or1r1 (127693622): olfactory receptor 1L4 [K04257]
* 127693696: olfactory receptor 10A7-like [K04257]
* 127693771: olfactory receptor 5B2-like [K04257]
* 127693786: olfactory receptor 15 [K04257]
* 127693836: olfactory receptor 2G3-like [K04257]
* 127693972: olfactory receptor 1468-like [K04257]
* 127693979: olfactory receptor 1468-like [K04257]
* 127693987: olfactory receptor 1468-like [K04257]
* 127694001: olfactory receptor 1468-like [K04257]
* 127694003: olfactory receptor 1468 [K04257]
* 127694006: olfactory receptor 1468-like [K04257]
* 127694014: olfactory receptor 1468-like [K04257]
* 127694016: olfactory receptor 1468-like [K04257]
* 127694030: olfactory receptor 1-like [K04257]
* 127694049: olfactory receptor 1468-like [K04257]
* 127694055: olfactory receptor 1468-like [K04257]
* 127694073: olfactory receptor 1468-like isoform X1 [K04257]
* 127694094: olfactory receptor 56-like [K04257]
* 127694103: olfactory receptor 1496-like [K04257]
* 127694111: olfactory receptor 1493 [K04257]
* 127694126: olfactory receptor 1496-like [K04257]
* 127694132: olfactory receptor 1-like [K04257]
* 127694135: olfactory receptor 1361-like [K04257]
* 127694137: olfactory receptor 1 [K04257]
* 127694149: olfactory receptor 1361-like [K04257]
* 127694156: olfactory receptor 1361-like [K04257]
* 127694158: olfactory receptor 1361-like [K04257]
* 127694164: olfactory receptor 1468-like [K04257]
* 127694165: olfactory receptor-like protein I9 [K04257]
* 127694167: olfactory receptor 1496-like [K04257]
* 127694171: olfactory receptor 1361-like [K04257]
* 127694175: olfactory receptor 1361-like [K04257]
* 127694185: olfactory receptor 1361-like [K04257]
* 127694188: olfactory receptor 1496 [K04257]
* 127694190: olfactory receptor 1361-like [K04257]
* 127694192: olfactory receptor 10-like [K04257]
* 127694205: olfactory receptor 10-like [K04257]
* 127694211: olfactory receptor 1361-like [K04257]
* 127694213: olfactory receptor 2A12-like [K04257]
* 127694231: olfactory receptor 1468-like [K04257]
* 127694240: olfactory receptor 1468-like [K04257]
* 127694288: olfactory receptor 2T29-like [K04257]
* 127694293: olfactory receptor 2T29-like [K04257]
* 127694300: olfactory receptor 2T29-like [K04257]
* 127694312: olfactory receptor 2T29-like [K04257]
* 127694316: olfactory receptor 2T29-like [K04257]
* 127694317: olfactory receptor 2T29-like [K04257]
* 127694321: olfactory receptor 10-like [K04257]
* 127694323: olfactory receptor 10-like [K04257]
* 127694333: olfactory receptor 2Y1-like [K04257]
* 127694334: olfactory receptor 10-like [K04257]
* 127694380: olfactory receptor 1E5-like [K04257]
* 127694382: olfactory receptor 1500-like [K04257]
* 127694383: olfactory receptor 1468-like [K04257]
* 127694386: LOW QUALITY PROTEIN: olfactory receptor 1468-like [K04257]
* 127694388: olfactory receptor 1468-like [K04257]
* 127694391: olfactory receptor 1468-like [K04257]
* 127694414: olfactory receptor 1019-like [K04257]
* 127694415: olfactory receptor 1019-like [K04257]
* 127694417: olfactory receptor 5A2-like [K04257]
* 127694419: olfactory receptor 1019-like [K04257]
* 127694421: olfactory receptor 1019-like [K04257]
* 127694422: olfactory receptor 1019-like [K04257]
* 127694423: olfactory receptor 1019-like [K04257]
* 127694424: olfactory receptor 1019-like [K04257]
* 127694427: olfactory receptor 2AK2-like [K04257]
* 127694428: olfactory receptor 2T33-like [K04257]
* 127694429: olfactory receptor 2T33-like [K04257]
* 127694430: LOW QUALITY PROTEIN: olfactory receptor 1019-like [K04257]
* 127694431: olfactory receptor 5A2-like [K04257]
* 127694436: olfactory receptor 2T29-like [K04257]
* 127694437: olfactory receptor 2T29-like [K04257]
* 127694448: olfactory receptor 1361-like [K04257]
* 127694460: olfactory receptor 10-like [K04257]
* 127694496: olfactory receptor 1361-like [K04257]
* 127694497: olfactory receptor 1361-like [K04257]
* 127694498: olfactory receptor 1361-like [K04257]
* 127694499: olfactory receptor 1361-like [K04257]
* 127694500: olfactory receptor 1361-like [K04257]
* 127694503: olfactory receptor 1361-like [K04257]
* 127694504: olfactory receptor 1361-like [K04257]
* 127694505: olfactory receptor 1361-like [K04257]
* 127694524: olfactory receptor 2Y1-like [K04257]
* 127694525: olfactory receptor 10 [K04257]
* 127694529: olfactory receptor 5B3-like [K04257]
* 127694531: olfactory receptor 10 [K04257]
* 127694538: olfactory receptor 56 [K04257]
* 127694539: olfactory receptor 2T29-like [K04257]
* 127694541: olfactory receptor 1468-like [K04257]
* 127694543: LOW QUALITY PROTEIN: olfactory receptor 1500-like [K04257]
* 127694548: olfactory receptor 1500-like [K04257]
* 127694551: olfactory receptor 2T29-like [K04257]
* 127694558: olfactory receptor 10-like [K04257]
* 127694559: olfactory receptor 10-like [K04257]
* 127694588: olfactory receptor 10-like [K04257]
* 127694590: olfactory receptor 2T29-like isoform X1 [K04257]
* 127694623: olfactory receptor 2Y1-like [K04257]
* 127694628: olfactory receptor 1468-like [K04257]
* 127694637: olfactory receptor 10-like [K04257]
* 127694641: olfactory receptor 1468-like [K04257]
* 127694659: olfactory receptor 10-like [K04257]
* 127694671: olfactory receptor 1468-like [K04257]
* 127694674: olfactory receptor 1468-like [K04257]
* 127694678: olfactory receptor 4D1-like [K04257]
* 127694691: olfactory receptor 4D2-like [K04257]
* 127694692: olfactory receptor 4D2-like [K04257]
* 127694750: olfactory receptor 2T29-like [K04257]
* 127694774: olfactory receptor 2B11 [K04257]
* 127694786: olfactory receptor 1500-like [K04257]
* 127694790: olfactory receptor 1468-like [K04257]
* 127694857: olfactory receptor 1468-like [K04257]
* 127694859: olfactory receptor 1500-like [K04257]
* 127694861: olfactory receptor 3A1-like [K04257]
* 127694867: olfactory receptor 2AK2-like [K04257]
* 127694868: olfactory receptor 1468-like [K04257]
* 127694875: olfactory receptor 139 [K04257]
* 127694876: putative olfactory receptor 3A4 [K04257]
* 127694883: putative olfactory receptor 3A4 [K04257]
* 127694886: olfactory receptor 3A1 [K04257]
* 127694887: olfactory receptor 2T8-like [K04257]
* 127694909: olfactory receptor 2V2 [K04257]
* 127694927: olfactory receptor 1468-like [K04257]
* 127694928: olfactory receptor 1468-like [K04257]
* 127694975: olfactory receptor 2T8-like [K04257]
* 127694993: olfactory receptor 1468-like [K04257]
* 127695045: olfactory receptor 1468-like [K04257]
* 127695049: olfactory receptor 3A1-like [K04257]
* 127695071: olfactory receptor 3A1-like [K04257]
* 127695073: olfactory receptor 3A1-like [K04257]
* 127695127: olfactory receptor 1P1-like [K04257]
* 127695134: olfactory receptor 1361-like [K04257]
* 127695167: olfactory receptor 1A1-like [K04257]
* 127695209: olfactory receptor 1361-like [K04257]
* 127695246: olfactory receptor 2T1-like [K04257]
* 127695250: olfactory receptor 1361-like [K04257]
* 127695251: olfactory receptor 1A1 [K04257]
* 127695252: olfactory receptor 2M4-like [K04257]
* 127695306: olfactory receptor 1361-like [K04257]
* 127695482: olfactory receptor 1A1-like [K04257]
* 127695486: olfactory receptor 1361-like [K04257]
* 127695524: olfactory receptor 1D2-like [K04257]
* 127695528: olfactory receptor 2W3-like [K04257]
* 127695529: olfactory receptor 2W3-like [K04257]
* 127695530: olfactory receptor 2W3-like [K04257]
* 127695532: olfactory receptor 2AK2-like [K04257]
* 127695533: LOW QUALITY PROTEIN: olfactory receptor 2AK2-like [K04257]
* 127695534: olfactory receptor 2AK2-like [K04257]
* 127695535: olfactory receptor 2AK2-like [K04257]
* 127695536: olfactory receptor 2AK2-like [K04257]
* 127695543: olfactory receptor 2T27-like [K04257]
* 127695970: olfactory receptor 5B3-like [K04257]
* 127697087: olfactory receptor 6K2 [K04257]
* 127697277: olfactory receptor 6N1-like [K04257]
* 127697382: olfactory receptor 10Z1 [K04257]
* 127697412: olfactory receptor 10C1-like [K04257]
* 127697494: olfactory receptor 10J1-like [K04257]
* 127697584: olfactory receptor 6K6 [K04257]
* 127697592: olfactory receptor 10J3-like [K04257]
* 127697617: olfactory receptor 6K3-like [K04257]
* 127697620: olfactory receptor 6K3-like [K04257]
* 127697623: olfactory receptor 10J1-like [K04257]
* 127697624: olfactory receptor 10J3-like [K04257]
* 127697634: olfactory receptor 6K3-like [K04257]
* 127697671: olfactory receptor 10J1-like [K04257]
* 127697707: olfactory receptor 16 [K04257]
* 127697718: olfactory receptor 6P1 [K04257]
* 127697739: olfactory receptor 6K3-like [K04257]
* 127697824: olfactory receptor 6Y1 [K04257]
* 127697858: olfactory receptor 6N1 [K04257]
* 127697870: olfactory receptor 6N2 [K04257]
* 127697880: olfactory receptor 6N2-like [K04257]
* 127697887: olfactory receptor 10X1-like [K04257]
* Prkaca (127671704): (RefSeq) cAMP-dependent protein kinase catalytic subunit alpha [K04345; EC 2.7.11.11]
* Prkacb (127682569): (RefSeq) cAMP-dependent protein kinase catalytic subunit beta isoform X1 [K04345; EC 2.7.11.11]
* Arrb1 (127665449): beta-arrestin [K04439]
* Arrb2 (127694252): beta-arrestin [K04439]
* Camk2a (127663839): calcium/calmodulin-dependent protein kinase (CaM kinase) II [K04515; EC 2.7.11.17]
* Camk2d (127682712): calcium/calmodulin-dependent protein kinase (CaM kinase) II [K04515; EC 2.7.11.17]
* Camk2g (127690497): calcium/calmodulin-dependent protein kinase (CaM kinase) II [K04515; EC 2.7.11.17]
* Camk2b (127696458): calcium/calmodulin-dependent protein kinase (CaM kinase) II [K04515; EC 2.7.11.17]
* Gnb1 (127681767): (RefSeq) guanine nucleotide-binding protein G(I)/G(S)/G(T) subunit beta-1 isoform X1 [K04536]
* Gng7 (127670838): (RefSeq) guanine nucleotide-binding protein G(I)/G(S)/G(O) subunit gamma-7 [K04543]
* Gng13 (127694336): (RefSeq) guanine nucleotide-binding protein G(I)/G(S)/G(O) subunit gamma-13 [K04547]
* Gnal (127663559): (RefSeq) guanine nucleotide-binding protein G(olf) subunit alpha isoform X1 [K04633]
* Cnga3 (127692801): cyclic nucleotide gated channel alpha 3 [K04950]
* Cnga4 (127680387): cyclic nucleotide gated channel alpha 4 [K04951]
* Cngb1 (127672149): cyclic nucleotide gated channel beta 1 [K04952]
* Slc8a2 (127684085): solute carrier family 8 (sodium/calcium exchanger) [K05849]
* Slc8a3 (127687174): solute carrier family 8 (sodium/calcium exchanger) [K05849]
* Slc8a1 (127687647): solute carrier family 8 (sodium/calcium exchanger) [K05849]
* Prkg1 (127688542): cGMP-dependent protein kinase 1 [K07376; EC 2.7.11.12]
* Adcy3 (127687495): adenylate cyclase 3 [K08043; EC 4.6.1.1]
* 127684938: guanylate cyclase 2D/E [K12321; EC 4.6.1.2]
* Gucy2d (127693969): guanylate cyclase 2D/E [K12321; EC 4.6.1.2]
* Slc24a4 (127687019): solute carrier family 24 (sodium/potassium/calcium exchanger), member 4 [K13752]
* Pde1b (127667816): calcium/calmodulin-dependent 3',5'-cyclic nucleotide phosphodiesterase [K13755; EC 3.1.4.17]
* Pde1c (127678654): calcium/calmodulin-dependent 3',5'-cyclic nucleotide phosphodiesterase [K13755; EC 3.1.4.17]
* Pde1a (127685518): calcium/calmodulin-dependent 3',5'-cyclic nucleotide phosphodiesterase [K13755; EC 3.1.4.17]
* Rgs2 (127697651): regulator of G-protein signaling 2 [K18154]
* Pde2a (127664874): cGMP-dependent 3',5'-cyclic phosphodiesterase [K18283; EC 3.1.4.17]
* Prkg2 (127696065): cGMP-dependent protein kinase 2 [K19477; EC 2.7.11.12]
* Ano2 (127677664): anoctamin-2 [K19497]
* Ncald (127667499): neurocalcin delta [K19695]
